# Cytoskeleton organisation > endoplasmic reticulum-cytoskeleton-plasma membrane interface > actin-binding protein (NET3)

Organism: Ceratophyllum demersum
Source: MapMan bin assignment (PLAZA 5.0)

Genes assigned to this bin (3):
- CDE06G0447
- CDE12G0767
- CDE01G0389

Identifier: 20.7.2
Parent bin: Cytoskeleton organisation > endoplasmic reticulum-cytoskeleton-plasma membrane interface
